Gluconeogenesis in Litoreibacter roseus

Class: Carbohydrate biosynthesis. Proteins placed by automatic annotation (unreviewed entries).

Member: glucose-6-phosphate isomerase (EC 5.3.1.9). Genes: pgi (KIN_13460, A0A6N6JGC3)
  alpha-D-glucose 6-phosphate = beta-D-fructose 6-phosphate [RHEA:11816]
Member: triose-phosphate isomerase (EC 5.3.1.1). Genes: cbbJ (KIN_29100, A0A6N6JHU2)
  D-glyceraldehyde 3-phosphate = dihydroxyacetone phosphate [RHEA:18585]
Member: phosphoenolpyruvate carboxykinase (ATP) (EC 4.1.1.49). Genes: pckA (KIN_34870, A0A6N6JJ78)
  oxaloacetate + ATP = phosphoenolpyruvate + ADP + CO2 [RHEA:18617]
Member: pyruvate carboxylase (EC 6.4.1.1). Genes: pycA (KIN_06090, A0A6N6JBI2)
  hydrogencarbonate + pyruvate + ATP = oxaloacetate + ADP + phosphate + H(+) [RHEA:20844]
